A KEGG organism pathway
Organism: Bacteriovorax stolpii (Prokaryotes > Bacteria > Bdellovibrionota > Bacteriovorax)
Derived from the reference map by orthology, which does not show that the pathway is active here.

[Reactions]
Thiamin monophosphate => Thiamine. Thiamin monophosphate + H2O <=> Thiamine + Orthophosphate (R02135, EC 3.1.3.100). Catalysed by ribosome biogenesis GTPase / thiamine phosphate phosphatase: rsgA (C0V70_03265), rsgA (C0V70_04890).
Thiamin diphosphate => Thiamin monophosphate. Thiamin diphosphate + H2O <=> Thiamin monophosphate + Orthophosphate (R00615, EC 3.6.1.-). Catalysed by ribosome biogenesis GTPase / thiamine phosphate phosphatase: rsgA.
Thiamin diphosphate => Thiamin triphosphate. Thiamin diphosphate + ADP <=> Thiamin triphosphate + AMP (R11319, EC 2.7.4.3). Catalysed by adenylate kinase: C0V70_18020.
[Enzyme]-cysteine + L-Cysteine => [Enzyme]-S-sulfanylcysteine. [Enzyme]-cysteine + L-Cysteine <=> [Enzyme]-S-sulfanylcysteine + L-Alanine (R07460, EC 2.8.1.7). Catalysed by cysteine desulfurase: C0V70_10910, C0V70_16500.

The pathway described above: Thiamine metabolism - Bacteriovorax stolpii
KEGG pathway bsto00730
Class: Metabolism > Metabolism of cofactors and vitamins
